Phytohormone action > ethylene > perception and signal transduction > receptor protein (ETR/ERS)
Durio zibethinus, MapMan bin assignment (PLAZA 5.0)

Identifier: 11.5.2.1
Parent bin: Phytohormone action > ethylene > perception and signal transduction

Genes assigned to this bin (9):
- Duzib052G0543
- Duzib128G1827
- Duzib133G0591
- Duzib138G1057
- Duzib151G0509
- Duzib187G2006
- Duzib212G0183
- Duzib213G0205
- Duzib268G0841
